Chlorella Ohadii GEM (fayazsoleymani/c_ohadii_GEM): betacyanin biosynthesis
Organism: Chlorella ohadii
3 reactions.
The model file names no subsystems; reactions are grouped by the subsystem or pathway that their identifiers have in BiGG, VMH, KEGG or MetaCyc, so a group may be only a fragment of its pathway.

1. rxn11972
   dopaquinone -> leucodopachrome + H+  (cytoplasm)

2. R08821
   betalamate + leucodopachrome + H+ -> betanidin + H2O  (cytoplasm)

3. R08820
   betalamate + cyclo-dopa 5-O-glucoside + H+ -> betanin + H2O  (cytoplasm)